Phospholipid metabolism in Leptospira weilii serovar Ranarum str. ICFT

Class: Lipid metabolism. Proteins placed by automatic annotation (unreviewed entries).

Member: acyl phosphate:glycerol-3-phosphate acyltransferase (EC 2.3.1.275). Genes: plsY (LEP1GSC060_0334, N1WHQ0)
  an acyl phosphate + sn-glycerol 3-phosphate = a 1-acyl-sn-glycero-3-phosphate + phosphate [RHEA:34075]
Member: phosphate acyltransferase (EC 2.3.1.274). Genes: plsX (LEP1GSC060_1811, N1WLR2)
  a fatty acyl-[ACP] + phosphate = an acyl phosphate + holo-[ACP] [RHEA:42292]
